UMP biosynthesis via de novo pathway in Hydra vulgaris

Class: Pyrimidine metabolism. Proteins placed by automatic annotation (unreviewed entries).

Sub-pathway: (S)-dihydroorotate from bicarbonate
Step 2 of 3: aspartate carbamoyltransferase (EC 2.1.3.2); carbamoyl-phosphate synthase (glutamine-hydrolyzing) (EC 6.3.5.5); dihydroorotase (EC 3.5.2.3); carbamoyl-phosphate synthase (ammonia) (EC 6.3.4.16); glutaminase (EC 3.5.1.2). Genes: CAD (E2JE28)
  carbamoyl phosphate + L-aspartate = N-carbamoyl-L-aspartate + phosphate + H(+) [RHEA:20013]
  hydrogencarbonate + L-glutamine + 2 ATP + H2O = carbamoyl phosphate + L-glutamate + 2 ADP + phosphate + 2 H(+) [RHEA:18633]
  (S)-dihydroorotate + H2O = N-carbamoyl-L-aspartate + H(+) [RHEA:24296]
  hydrogencarbonate + NH4(+) + 2 ATP = carbamoyl phosphate + 2 ADP + phosphate + 2 H(+) [RHEA:18029]
  L-glutamine + H2O = L-glutamate + NH4(+) [RHEA:15889]

Sub-pathway: orotate from (S)-dihydroorotate (quinone route)
Step 1 of 1: dihydroorotate dehydrogenase (quinone) (EC 1.3.5.2). Genes: DHODH (T2MEK7)
  (S)-dihydroorotate + a quinone = orotate + a quinol [RHEA:30187]

Sub-pathway: UMP from orotate
Step 2 of 2: orotidine-5'-phosphate decarboxylase (EC 4.1.1.23). Genes: UMPS (T2MH35)
  orotidine 5'-phosphate + H(+) = UMP + CO2 [RHEA:11596]

Not placed at a step:
Other members. Genes: cad (A0A8B6X080)
